Urate degradation in Crenobacter intestini

Class: Purine metabolism. Proteins placed by automatic annotation (unreviewed entries).

Sub-pathway: (S)-allantoin from urate
Step 3 of 3: 2-oxo-4-hydroxy-4-carboxy-5-ureidoimidazoline decarboxylase (EC 4.1.1.97). Genes: uraD (E5K04_01505, A0A4T0V6N4)
  5-hydroxy-2-oxo-4-ureido-2,5-dihydro-1H-imidazole-5-carboxylate + H(+) = (S)-allantoin + CO2 [RHEA:26301]
